Molybdopterin biosynthesis in Vibrio tetraodonis subsp. pristinus

Class: Cofactor biosynthesis. Proteins placed by automatic annotation (unreviewed entries).

Member: molybdopterin synthase (EC 2.8.1.12). Genes: moaE (GTG28_02045, A0A6L8LPN1)
  2 [molybdopterin-synthase sulfur-carrier protein]-C-terminal-Gly-aminoethanethioate + cyclic pyranopterin phosphate + H2O = molybdopterin + 2 [molybdopterin-synthase sulfur-carrier protein]-C-terminal Gly-Gly + 2 H(+) [RHEA:26333]
Member: molybdopterin molybdotransferase (EC 2.10.1.1). Genes: moeA (GTG28_14090, A0A6L8M049)
  adenylyl-molybdopterin + molybdate = Mo-molybdopterin + AMP + H(+) [RHEA:35047]
Member: GTP 3',8-cyclase (EC 4.1.99.22). Genes: moaA (GTG28_02025, A0A6L8LTN8)
  GTP + AH2 + S-adenosyl-L-methionine = (8S)-3',8-cyclo-7,8-dihydroguanosine 5'-triphosphate + 5'-deoxyadenosine + L-methionine + A + H(+) [RHEA:49576]
Member: cyclic pyranopterin monophosphate synthase (EC 4.6.1.17). Genes: moaC (GTG28_02035, A0A6L8LXS9)
  (8S)-3',8-cyclo-7,8-dihydroguanosine 5'-triphosphate = cyclic pyranopterin phosphate + diphosphate [RHEA:49580]
Other members. Genes: moaB (GTG28_02030, A0A6L8LPN0), moaD (GTG28_02040, A0A6L8LQZ4)
